Protein biosynthesis > organelle machinery > mitochondrial ribosome biogenesis > large ribosomal subunit proteome > component uL16m
Oryza sativa Japonica Group, MapMan bin assignment (MapMan store resource 541)

Identifier: 17.6.1.2.14
Parent bin: Protein biosynthesis > organelle machinery > mitochondrial ribosome biogenesis > large ribosomal subunit proteome

Genes assigned to this bin (3):
- LOC_Os12g34056
- LOC_Os12g34128
- p46801|rm16_orysj
